AGORA2 Fusobacterium mortiferum ATCC 9817: Vitamin B6 metabolism
Organism: Fusobacterium mortiferum ATCC 9817
6 reactions and 6 genes.

reaction | equation | compartment | EC | gene rule | PMID
E4PD: Erythrose 4-phosphate dehydrogenase | D-Erythrose 4-phosphate + H2O + NAD+ ⇌ 4-Phospho-D-erythronate + 2 H+ + NADH | cytosol | 1.2.1.72 | 469616.3.2435.peg | -
PERD: Erythronate 4-phosphate (4per) dehydrogenase | 4-Phospho-D-erythronate + NAD+ ⇌ H+ + NADH + 2-Oxo-3-hydroxy-4-phosphobutanoate | cytosol | 1.1.1.290 | 469616.3.736_4.peg | -
PLPS: Pyridoxine biosynthesis glutamine amidotransferase | Glyceraldehyde 3-phosphate + L-glutamine + D-ribulose 5-phosphate(2-) → L-glutamate + 3 H2O + H+ + phosphate + Pyridoxal 5-phosphate | cytosol | 2.4.2.- | 469616.3.peg.2197 and 469616.3.peg.2198 | -
PYDAMK: Pyridoxamine Kinase | ATP + Pyridoxamine → ADP + H+ + Pyridoxamine 5-phosphate | cytosol | 2.7.1.35 | 469616.3.peg.1365 | -
PYDXK: Pyridoxal Kinase | ATP + Pyridoxal → ADP + H+ + Pyridoxal 5-phosphate | cytosol | 2.7.1.35 | 469616.3.1365_11.peg | -
PYDXNK: Pyridoxine Kinase | ATP + Pyridoxine → ADP + H+ + Pyridoxine 5-phosphate | cytosol | 2.7.1.35 | 469616.3.peg.1365 | -